Organism: Streptomyces aquilus. Proteins placed by automatic annotation (unreviewed entries).

Sub-pathway: malonyl-CoA from acetyl-CoA
Step 1 of 1: acetyl-CoA carboxytransferase (EC 2.1.3.15). Genes: EJC51_16145 (A0A3S9HZJ9)
  N(6)-carboxybiotinyl-L-lysyl-[protein] + acetyl-CoA = N(6)-biotinyl-L-lysyl-[protein] + malonyl-CoA [RHEA:54728]

Pathway: malonyl-CoA biosynthesis (lipid metabolism) in Streptomyces aquilus.
